Metabolic network rhea_CHLRE of Chlamydomonas reinhardtii (Chlamydomonas smithii): one group of reactions.

- glutamate-1-semialdehyde 2,1-aminomutase: (S)-4-amino-5-oxopentanoate <=> 5-aminolevulinate [generic compartment 1]. Genes: GSA_CHLRE

Group: Isomerases: intramolecular transferases (EC 5.4)
